Pathway: DNA replication - Corynebacterium deserti
KEGG pathway cdx03030
Organism: Corynebacterium deserti (Prokaryotes > Bacteria > Actinomycetota > Corynebacterium)
Genes are placed on KEGG's reference pathway by orthology. The organism may not use every step.
Class: Genetic Information Processing > Replication and repair

A complex network of interacting proteins and enzymes is required for DNA replication. Generally, DNA replication follows a multistep enzymatic pathway. At the DNA replication fork, a DNA helicase (DnaB or MCM complex) precedes the DNA synthetic machinery and unwinds the duplex parental DNA in cooperation with the SSB or RPA. On the leading strand, replication occurs continuously in a 5 to 3 direction, whereas on the lagging strand, DNA replication occurs discontinuously by synthesis and joining of short Okazaki fragments. In prokaryotes, the leading strand replication apparatus consists of a DNA polymerase (pol III core), a sliding clamp (beta), and a clamp loader (gamma delta complex). The DNA primase (DnaG) is needed to form RNA primers. Normally, during replication of the lagging-strand DNA template, an RNA primer is removed either by an RNase H or by the 5 to 3 exonuclease activity of DNA pol I, and the DNA ligase joins the Okazaki fragments. In eukaryotes, three DNA polymerases (alpha, delta, and epsilon) have been identified. DNA primase forms a permanent complex with DNA polymerase alpha. PCNA and RFC function as a clamp and a clamp loader. FEN 1 and RNase H1 remove the RNA from the Okazaki fragments and DNA ligase I joins the DNA.

Genes:
CDES_01350: DNA polymerase III subunit epsilon [K02342; EC 2.7.7.7]
CDES_06025: DNA polymerase III subunit epsilon [K02342; EC 2.7.7.7]
CDES_06220: DNA polymerase III epsilon subunit [K02342; EC 2.7.7.7]
CDES_09535: hypothetical protein [K02342; EC 2.7.7.7]
dnaE1 (CDES_09610): DNA polymerase III subunit alpha [K02337; EC 2.7.7.7]
CDES_01325: DNA polymerase III subunits gamma and tau [K02343; EC 2.7.7.7]
CDES_01645: DNA polymerase III subunit delta' [K02341; EC 2.7.7.7]
CDES_10675: hypothetical protein [K02340; EC 2.7.7.7]
dnaN (CDES_00015): DNA polymerase III subunit beta [K02338; EC 2.7.7.7]
dnaB (CDES_13450): Replicative DNA helicase [K02314; EC 5.6.2.3]
dnaG (CDES_10260): DNA primase [K02316; EC 2.7.7.101]
ssb1 (CDES_07670): Single-stranded DNA-binding protein [K03111]
CDES_11150: single-stranded DNA-binding protein [K03111]
ssb2 (CDES_13460): Single-stranded DNA-binding protein [K03111]
CDES_10135: bifunctional RNase H/acid phosphatase [K22316; EC 3.1.26.4, 3.1.3.73]
rnhB (CDES_09145): Ribonuclease HII [K03470; EC 3.1.26.4]
polA (CDES_06530): DNA polymerase I [K02335; EC 2.7.7.7]
ligA (CDES_06030): DNA ligase [K01972; EC 6.5.1.2]
